Polypeptide chain elongation in Pseudidiomarina planktonica

Class: Protein biosynthesis. Proteins placed by automatic annotation (unreviewed entries).

Other members. Genes: efp (SAMN06297229_2043, A0A1Y6G1L9)
